MapMan bin: Protein homeostasis > proteolysis > serine-type peptidase activities > S54-class protease (RBL))
Species: Durio zibethinus
Database: MapMan bin assignment (PLAZA 5.0)
Identifier: 19.4.2.6
Parent bin: Protein homeostasis > proteolysis > serine-type peptidase activities

Genes assigned to this bin (26):
- Duzib168G0711
- Duzib084G0579
- Duzib268G1702
- Duzib084G0438
- Duzib170G0196
- Duzib068G0428
- Duzib093G0804
- Duzib235G0438
- Duzib068G0208
- Duzib205G0531
- Duzib093G2115
- Duzib160G0408
- Duzib187G0700
- Duzib068G1094
- Duzib116G0935
- Duzib151G1217
- Duzib106G0001
- Duzib114G0604
- Duzib116G0703
- Duzib150G1642
- Duzib128G0186
- Duzib268G1766
- Duzib132G0688
- Duzib106G0378
- Duzib106G1523
- Duzib205G0994
